alpha-Linolenic acid metabolism - Thermus aquaticus
KEGG pathway taq00592
Organism: Thermus aquaticus (Prokaryotes > Bacteria > Deinococcota > Thermus)
The steps and any description are KEGG's general ones. This genome's genes are matched to them by orthology.
Class: Metabolism > Lipid metabolism

Reactions:
3-Oxo-OPC8-CoA => OPC6-CoA. OPC6-CoA + Acetyl-CoA <=> CoA + 3-Oxo-OPC8-CoA (R07891, EC 2.3.1.16). Catalysed by acetyl-CoA acyltransferase: TO73_0831, TO73_1061.
3-Oxo-OPC6-CoA => OPC4-CoA. OPC4-CoA + Acetyl-CoA <=> CoA + 3-Oxo-OPC6-CoA (R07895, EC 2.3.1.16). Catalysed by acetyl-CoA acyltransferase: TO73_0831, TO73_1061.
3-Oxo-OPC4-CoA => (+)-7-Isojasmonic acid CoA. (+)-7-Isojasmonic acid CoA + Acetyl-CoA <=> CoA + 3-Oxo-OPC4-CoA (R07899, EC 2.3.1.16). Catalysed by acetyl-CoA acyltransferase: TO73_0831, TO73_1061.
